Organism: Trichinella nativa. Proteins placed by automatic annotation (unreviewed entries).

Sub-pathway: pyridoxal 5'-phosphate from pyridoxal
Step 1 of 1: pyridoxal kinase (EC 2.7.1.35). Genes: Pdxk (T02_14820, A0A0V1L1T2)
  pyridoxal + ATP = pyridoxal 5'-phosphate + ADP + H(+) [RHEA:10224]
  pyridoxine + ATP = pyridoxine 5'-phosphate + ADP + H(+) [RHEA:25108]
  pyridoxamine + ATP = pyridoxamine 5'-phosphate + ADP + H(+) [RHEA:25104]

Not placed at a step:
Other members. Genes: pdxH (T02_15915, A0A0V1LQ98)

Pathway: pyridoxal 5'-phosphate salvage (cofactor metabolism) in Trichinella nativa.
